Lipoprotein biosynthesis (signal peptide cleavage) in Pseudovibrio axinellae

Class: Protein modification. Proteins placed by automatic annotation (unreviewed entries).

Other members. Genes: lspA (PsAD2_02227, A0A165YCD5)
